Organism: Streptomonospora alba. Proteins placed by automatic annotation (unreviewed entries).

Sub-pathway: L-leucine from 3-methyl-2-oxobutanoate
Step 1 of 4: 2-isopropylmalate synthase (EC 2.3.3.13). Genes: leuA (LP52_12540, A0A0C2G5H9)
  3-methyl-2-oxobutanoate + acetyl-CoA + H2O = (2S)-2-isopropylmalate + CoA + H(+) [RHEA:21524]
Step 2 of 4: 3-isopropylmalate dehydratase (EC 4.2.1.33). Genes: leuC (LP52_04035, A0A0C2G9K1), leuD (LP52_04030, A0A0C2JTE2)
  (2R,3S)-3-isopropylmalate = (2S)-2-isopropylmalate [RHEA:32287]
Step 4 of 4: branched-chain-amino-acid transaminase (EC 2.6.1.42). Genes: LP52_04110 (A0A0C2JMC6)
  L-valine + 2-oxoglutarate = 3-methyl-2-oxobutanoate + L-glutamate [RHEA:24813]
  L-leucine + 2-oxoglutarate = 4-methyl-2-oxopentanoate + L-glutamate [RHEA:18321]
  L-isoleucine + 2-oxoglutarate = (S)-3-methyl-2-oxopentanoate + L-glutamate [RHEA:24801]

Pathway: L-leucine biosynthesis (amino-acid biosynthesis) in Streptomonospora alba.
